One subsystem of 2763668.3 (emmamglass/ProbioticsAndWomensHealth), a genome-scale metabolic model of Jutongia huaianensis: 5 reactions and 4 genes.
The model file names no subsystems; reactions are grouped by the subsystem or pathway that their identifiers have in BiGG, VMH, KEGG or MetaCyc, so a group may be only a fragment of its pathway.
Identifiers like gao:A2G06_10135 are KEGG genes, often of other species, which seem to stand in for this genome's matching genes.

1. 3,4-Dihydroxyphenylglycolaldehyde Reductase, EC 1.1.1.1
   3,4-Dihydroxymandelaldehyde + NADH + H+ <=> 3,4-Dihydroxyphenylethyleneglycol + NAD  (cytosol)
   Genes: gao:A2G06_10135 or fsu:Fisuc_1458

2. 3-(4-Hydroxyphenyl)pyruvate keto-enol-isomerase, EC 5.3.2.1
   p-hydroxyphenylpyruvate => 4-Hydroxy-enol-phenylpyruvate  (cytosol)
   Genes: tsh:Tsac_1471

3. 3-Hydroxyphenylacetate,NADH:oxygen oxidoreductase (3-hydroxylating), EC 1.14.13.3, 1.14.14.9
   3-Hydroxyphenylacetate + NADH + O2 + H+ => Homoprotocatechuate + H2O + NAD  (cytosol)
   Genes: fcl:A4G17_04940

4. 4-Hydroxyphenylpyruvate:oxygen oxidoreductase (decarboxylating), EC 1.2.3.13
   2 p-hydroxyphenylpyruvate + O2 => 2 4-Hydroxyphenylacetate + 2 CO2  (cytosol)

5. 4-hydroxyphenylacetate,NADH:oxygen oxidoreductase (3-hydroxylating), EC 1.14.13.3, 1.14.14.9
   4-Hydroxyphenylacetate + NADH + O2 + H+ => Homoprotocatechuate + H2O + NAD  (cytosol)
   Genes: fcl:A4G17_04940

Genes: gao:A2G06_10135, fsu:Fisuc_1458, tsh:Tsac_1471, fcl:A4G17_04940

Subsystem: Tyrosine metabolism